Organism: Helianthus annuus
Source: MapMan bin assignment (PLAZA 5.0)

Genes assigned to this bin (22):
HanXRQChr05g0141831, HanXRQChr06g0184851, HanXRQChr08g0215351, HanXRQChr08g0215361, HanXRQChr08g0215381, HanXRQChr08g0215391, HanXRQChr08g0215421, HanXRQChr10g0278091, HanXRQChr10g0300341, HanXRQChr10g0305231, HanXRQChr10g0305251, HanXRQChr11g0346971, HanXRQChr12g0354311, HanXRQChr12g0359021, HanXRQChr14g0428441, HanXRQChr14g0428471, HanXRQChr14g0428521, HanXRQChr14g0442971, HanXRQChr15g0477861, HanXRQChr16g0520681, HanXRQChr17g0544131, HanXRQChr17g0557351

MapMan bin: Solute transport > channels > mechanosensitive ion channel (MSL)
Identifier: 24.3.5
Parent bin: Solute transport > channels
